Aliivibrio_sp__A26_bc70__testmultiplegenomes_RAST_fbamodel_SEED_model (TheMEMOLab/SalmonMicrobialGenomeAtlas_SMGA): Reactions with no subsystem (part 1 of 3)
Organism: Aliivibrio sp.
316 reactions and 250 genes.

1. succinate dehyrdogenase (rxn10126_c0)
   FADH2 + Ubiquinone-8 → FAD + H+ + Ubiquinol-8  (cytosol_0)
   Genes: Aliivibrio_sp._A26_bc70__testmultiplegenomes.RAST.CDS.2045 or Aliivibrio_sp._A26_bc70__testmultiplegenomes.RAST.CDS.2044

2. D glucose 6 phosphate aldose ketose isomerase (rxn00558_c0), EC 5.3.1.9
   D-glucose-6-phosphate ⇌ D-fructose-6-phosphate  (cytosol_0)
   Genes: Aliivibrio_sp._A26_bc70__testmultiplegenomes.RAST.CDS.2591

3. D-Mannitol-1-phosphate:NAD+ 5-oxidoreductase (rxn00546_c0), EC 1.1.1.17
   NAD + D-mannitol-1-phosphate ⇌ NADH + H+ + D-fructose-6-phosphate  (cytosol_0)
   Genes: Aliivibrio_sp._A26_bc70__testmultiplegenomes.RAST.CDS.326

4. D mannose 6 phosphate aldose ketose isomerase (rxn00559_c0), EC 5.3.1.8
   D-mannose-6-phosphate ⇌ D-fructose-6-phosphate  (cytosol_0)
   Genes: Aliivibrio_sp._A26_bc70__testmultiplegenomes.RAST.CDS.4160 or Aliivibrio_sp._A26_bc70__testmultiplegenomes.RAST.CDS.4225 or Aliivibrio_sp._A26_bc70__testmultiplegenomes.RAST.CDS.4171 or Aliivibrio_sp._A26_bc70__testmultiplegenomes.RAST.CDS.3229 or Aliivibrio_sp._A26_bc70__testmultiplegenomes.RAST.CDS.4172 or Aliivibrio_sp._A26_bc70__testmultiplegenomes.RAST.CDS.1552

5. Biotin sulfoxide reductase (rxn08178_c0)
   NADH + H+ + d-biotin d-sulfoxide → H2O + NAD + BIOT  (cytosol_0)
   Genes: Aliivibrio_sp._A26_bc70__testmultiplegenomes.RAST.CDS.2969 or Aliivibrio_sp._A26_bc70__testmultiplegenomes.RAST.CDS.2969 or Aliivibrio_sp._A26_bc70__testmultiplegenomes.RAST.CDS.2969

6. GramNegativeBiomass auto biomass (bio1)
   0.179456 L-Serine + 0.352233 L-Valine + 0.00280616 Ca2+ + 0.00280616 CoA + 0.0250106 core oligosaccharide lipid A + 0.0472019 L-Tryptophan + 0.00280616 TPP + 0.154519 L-Phenylalanine + 0.00280616 fe3 + 0.00280616 Menaquinone 8 + 0.00280616 NADP + 0.219088 L-Glutamine + 0.0311453 Stearoylcardiolipin (B. subtilis) + 0.127801 L-Methionine + 0.0792636 L-Histidine + 0.00280616 2-Demethylmenaquinone 8 + 0.00280616 Zn2+ + 0.0250106 Peptidoglycan polymer (n subunits) + 40.1102 ATP + 0.00280616 Mn2+ + 0.200831 L-Asparagine + 0.246697 L-Arginine + 0.211073 L-Threonine + 0.0841036 CTP + 0.0195795 dATP + 0.00280616 Cl- + 0.0908319 UTP + 0.00280616 Pyridoxal phosphate + 0.0311453 phosphatidylethanolamine dioctadecanoyl + 0.00280616 Spermidine + 0.200831 L-Aspartate + 0.0761465 L-Cysteine + 0.00280616 Heme + 0.00280616 S-Adenosyl-L-methionine + 0.0250106 Bactoprenyl diphosphate + 0.00280616 K+ + 35.5403 H2O + 0.00280616 ACP + Protein biosynthesis + 0.0124655 dCTP + 0.00280616 Ubiquinone-8 + 0.285438 L-Lysine + 0.00280616 Tetrahydrofolate + 0.00280616 Sulfate + 0.00280616 Mg + 0.00280616 Calomide + 0.00280616 Putrescine + 0.0195795 TTP + 0.0124655 dGTP + 0.50987 Glycine + 0.00280616 NAD + 0.00280616 Riboflavin + 0.219088 L-Glutamate + DNA replication + 0.120677 L-Tyrosine + 0.00280616 Fe2+ + 0.00280616 Siroheme + 0.375389 L-Leucine + 0.241799 L-Isoleucine + 0.00280616 GSH + 0.00280616 FAD + 0.00280616 Cu2+ + RNA transcription + 0.00280616 5-Methyltetrahydrofolate + 0.00280616 BIOT + 0.427934 L-Alanine + 0.00280616 Co2+ + 0.0311453 Phosphatidylglycerol dioctadecanoyl + 0.00280616 10-Formyltetrahydrofolate + 0.00280616 UDP-N-acetylglucosamine + 0.135407 GTP + 0.00280616 FMN + 0.184355 L-Proline → 0.00280616 apo-ACP + 0.484608 PPi + 0.00280616 Cobinamide + 40 H+ + 0.00280616 Dimethylbenzimidazole + Biomass + 40 ADP + 0.0250106 Peptidoglycan polymer (n-1 subunits) + 39.9972 Phosphate  (cytosol_0)

7. Peptidoglycan subunit synthesis (rxn10199_c0)
   Undecaprenyl-diphospho-N-acetylmuramoyl--N-acetylglucosamine-L-ala-D-glu-meso-2-6-diaminopimeloyl-D-ala-D-ala + Peptidoglycan polymer (n-1 subunits) ⇌ Bactoprenyl diphosphate + Peptidoglycan polymer (n subunits)  (cytosol_0)
   Genes: Aliivibrio_sp._A26_bc70__testmultiplegenomes.RAST.CDS.390 or Aliivibrio_sp._A26_bc70__testmultiplegenomes.RAST.CDS.2462

8. 3-Hydroxy-2-methylpropanoate:NAD+ oxidoreductase (rxn01480_c0), EC 1.1.1.31
   NAD + 3-Hydroxyisobutyrate ⇌ NADH + H+ + 3-Oxo-2-methylpropanoate  (cytosol_0)
   Genes: Aliivibrio_sp._A26_bc70__testmultiplegenomes.RAST.CDS.86 or Aliivibrio_sp._A26_bc70__testmultiplegenomes.RAST.CDS.883

9. Dihydrolipoamide:NAD+ oxidoreductase (rxn01241_c0), EC 1.8.1.4
   NAD + Dihydrolipoamide ⇌ NADH + H+ + Lipoamide  (cytosol_0)
   Genes: Aliivibrio_sp._A26_bc70__testmultiplegenomes.RAST.CDS.387 or Aliivibrio_sp._A26_bc70__testmultiplegenomes.RAST.CDS.2479

10. protein dithiol NADP plus oxidoreductase (rxn06526_c0), EC 1.8.1.8
   NADP + Protein dithiol ⇌ NADPH + H+ + Protein disulfide  (cytosol_0)
   Genes: Aliivibrio_sp._A26_bc70__testmultiplegenomes.RAST.CDS.330 or Aliivibrio_sp._A26_bc70__testmultiplegenomes.RAST.CDS.329

11. Ferredoxin:NADP+ oxidoreductase (rxn05937_c0), EC 1.18.1.2
   NADP + H+ + Reducedferredoxin → NADPH + Oxidizedferredoxin  (cytosol_0)
   Genes: Aliivibrio_sp._A26_bc70__testmultiplegenomes.RAST.CDS.916

12. hydrogen ferredoxin oxidoreductase (rxn05759_c0), EC 1.12.7.2, 1.12.99.-
   2 H+ + 2 Reducedferredoxin ⇌ 2 Oxidizedferredoxin + H2  (cytosol_0)
   Genes: Aliivibrio_sp._A26_bc70__testmultiplegenomes.RAST.CDS.148 or Aliivibrio_sp._A26_bc70__testmultiplegenomes.RAST.CDS.464 or Aliivibrio_sp._A26_bc70__testmultiplegenomes.RAST.CDS.2413 or Aliivibrio_sp._A26_bc70__testmultiplegenomes.RAST.CDS.2414

13. FACOAL160(ISO) (rxn05250_c0), EC 6.2.1.3
   ATP + CoA + fa6 → PPi + AMP + fa6coa  (cytosol_0)
   Genes: Aliivibrio_sp._A26_bc70__testmultiplegenomes.RAST.CDS.436 or Aliivibrio_sp._A26_bc70__testmultiplegenomes.RAST.CDS.987 or Aliivibrio_sp._A26_bc70__testmultiplegenomes.RAST.CDS.2351 or Aliivibrio_sp._A26_bc70__testmultiplegenomes.RAST.CDS.429

14. isohexadecanoyl-glycerol-3-phosphate O-acyltransferase (rxn10210_c0), EC 2.3.1.15
   Glycerol-3-phosphate + fa6coa → CoA + 1-isohexadecanoyl-sn-glycerol 3-phosphate  (cytosol_0)
   Genes: Aliivibrio_sp._A26_bc70__testmultiplegenomes.RAST.CDS.241

15. Acyl carrier protein acetyltransferase (rxn05457_c0)
   CoA + Myristoyl-ACP ⇌ Myristoyl-CoA + ACP  (cytosol_0)
   Genes: Aliivibrio_sp._A26_bc70__testmultiplegenomes.RAST.CDS.955

16. myristoyl CoA hydrolase (rxn08441_c0), EC 3.1.2.2
   H2O + Myristoyl-CoA → CoA + H+ + Myristic acid  (cytosol_0)
   Genes: Aliivibrio_sp._A26_bc70__testmultiplegenomes.RAST.CDS.1177

17. Lysophospholipase L2 (2-acylglycerophosphoethanolamine, n-C14:0) (rxn08839_c0), EC 3.1.1.5
   H2O + 2-Acyl-sn-glycero-3-phosphoethanolamine tetradecanoyl ⇌ H+ + Glycerophosphoethanolamine + Myristic acid  (cytosol_0)
   Genes: (Aliivibrio_sp._A26_bc70__testmultiplegenomes.RAST.CDS.2776 or Aliivibrio_sp._A26_bc70__testmultiplegenomes.RAST.CDS.4222) or (Aliivibrio_sp._A26_bc70__testmultiplegenomes.RAST.CDS.204 or Aliivibrio_sp._A26_bc70__testmultiplegenomes.RAST.CDS.1780)

18. Lysophospholipase L1 (2-acylglycerophosphoethanolamine, n-C16:1) (periplasm) (rxn08807_c0), EC 3.1.1.5
   H2O + 1-Acyl-sn-glycero-3-phosphoethanolamine hexadec-9-enoyl ⇌ H+ + Glycerophosphoethanolamine + hexadecenoate  (cytosol_0)
   Genes: (Aliivibrio_sp._A26_bc70__testmultiplegenomes.RAST.CDS.4222 or Aliivibrio_sp._A26_bc70__testmultiplegenomes.RAST.CDS.2776) or (Aliivibrio_sp._A26_bc70__testmultiplegenomes.RAST.CDS.204 or Aliivibrio_sp._A26_bc70__testmultiplegenomes.RAST.CDS.1780)

19. Lysophospholipase L2 (2-acylglycerophosphoethanolamine, n-C12:0) (rxn08838_c0), EC 3.1.1.5
   H2O + 2-Acyl-sn-glycero-3-phosphoethanolamine dodecanoyl ⇌ H+ + Glycerophosphoethanolamine + ddca  (cytosol_0)
   Genes: (Aliivibrio_sp._A26_bc70__testmultiplegenomes.RAST.CDS.4222 or Aliivibrio_sp._A26_bc70__testmultiplegenomes.RAST.CDS.2776) or (Aliivibrio_sp._A26_bc70__testmultiplegenomes.RAST.CDS.1780 or Aliivibrio_sp._A26_bc70__testmultiplegenomes.RAST.CDS.204)

20. Lysophospholipase L2 (2-acylglycerophosphoethanolamine, n-C16:0) (rxn08841_c0), EC 3.1.1.5
   H2O + 2-Acyl-sn-glycero-3-phosphoethanolamine (n-C16:0) ⇌ H+ + Palmitate + Glycerophosphoethanolamine  (cytosol_0)
   Genes: (Aliivibrio_sp._A26_bc70__testmultiplegenomes.RAST.CDS.2776 or Aliivibrio_sp._A26_bc70__testmultiplegenomes.RAST.CDS.4222) or (Aliivibrio_sp._A26_bc70__testmultiplegenomes.RAST.CDS.204 or Aliivibrio_sp._A26_bc70__testmultiplegenomes.RAST.CDS.1780)

21. Lysophospholipase L1 (2-acylglycerophosphotidate, n-C16:0) (periplasm) (rxn08799_c0), EC 3.1.1.5
   H2O + 1-hexadecanoyl-sn-glycerol 3-phosphate ⇌ 2 H+ + Glycerol-3-phosphate + Palmitate  (cytosol_0)
   Genes: (Aliivibrio_sp._A26_bc70__testmultiplegenomes.RAST.CDS.2776 or Aliivibrio_sp._A26_bc70__testmultiplegenomes.RAST.CDS.4222) or (Aliivibrio_sp._A26_bc70__testmultiplegenomes.RAST.CDS.204 or Aliivibrio_sp._A26_bc70__testmultiplegenomes.RAST.CDS.1780)

22. glycerol-3-phosphate dehydrogenase (menaquinone-8) (rxn08557_c0), EC 1.1.99.5
   Glycerol-3-phosphate + Menaquinone 8 → Glycerone-phosphate + Menaquinol 8  (cytosol_0)
   Genes: Aliivibrio_sp._A26_bc70__testmultiplegenomes.RAST.CDS.3039 or (Aliivibrio_sp._A26_bc70__testmultiplegenomes.RAST.CDS.3046 and Aliivibrio_sp._A26_bc70__testmultiplegenomes.RAST.CDS.3045)

23. Glycerone phosphate phosphohydrolase (alkaline optimum) (rxn00743_c0), EC 3.1.3.1, 3.1.3.2
   H2O + Glycerone-phosphate → Phosphate + Glycerone  (cytosol_0)
   Genes: Aliivibrio_sp._A26_bc70__testmultiplegenomes.RAST.CDS.1762 or Aliivibrio_sp._A26_bc70__testmultiplegenomes.RAST.CDS.1368 or Aliivibrio_sp._A26_bc70__testmultiplegenomes.RAST.CDS.1369

24. fumarate reductase (rxn08527_c0), EC 1.3.99.1
   Fumarate + Menaquinol 8 ⇌ Succinate + Menaquinone 8  (cytosol_0)
   Genes: Aliivibrio_sp._A26_bc70__testmultiplegenomes.RAST.CDS.350 and Aliivibrio_sp._A26_bc70__testmultiplegenomes.RAST.CDS.349 and Aliivibrio_sp._A26_bc70__testmultiplegenomes.RAST.CDS.2044 and Aliivibrio_sp._A26_bc70__testmultiplegenomes.RAST.CDS.2045

25. fumarate reductase (rxn08528_c0), EC 1.3.99.1
   Fumarate + 2-Demethylmenaquinol 8 ⇌ Succinate + 2-Demethylmenaquinone 8  (cytosol_0)
   Genes: Aliivibrio_sp._A26_bc70__testmultiplegenomes.RAST.CDS.350 and Aliivibrio_sp._A26_bc70__testmultiplegenomes.RAST.CDS.349 and Aliivibrio_sp._A26_bc70__testmultiplegenomes.RAST.CDS.2044 and Aliivibrio_sp._A26_bc70__testmultiplegenomes.RAST.CDS.2045

26. protoporphyrinogen oxidase (anaerobic) (rxn09180_c0), EC 1.3.3.4
   3 Fumarate + ProtoporphyrinogenIX ⇌ 3 Succinate + Protoporphyrin  (cytosol_0)
   Genes: Aliivibrio_sp._A26_bc70__testmultiplegenomes.RAST.CDS.83

27. O-Succinyl-L-homoserine succinate-lyase (adding cysteine) (rxn01816_c0), EC 2.5.1.48
   Succinate + H+ + Cystathionine ⇌ L-Cysteine + O-Succinyl-L-homoserine  (cytosol_0)
   Genes: Aliivibrio_sp._A26_bc70__testmultiplegenomes.RAST.CDS.426

28. Gly-Cys aminopeptidase (rxn12844_c0), EC 3.4.11.2
   H2O + Gly-Cys ⇌ Glycine + L-Cysteine  (cytosol_0)
   Genes: Aliivibrio_sp._A26_bc70__testmultiplegenomes.RAST.CDS.715 or Aliivibrio_sp._A26_bc70__testmultiplegenomes.RAST.CDS.1261 or Aliivibrio_sp._A26_bc70__testmultiplegenomes.RAST.CDS.1524 or (Aliivibrio_sp._A26_bc70__testmultiplegenomes.RAST.CDS.538 or Aliivibrio_sp._A26_bc70__testmultiplegenomes.RAST.CDS.872) or Aliivibrio_sp._A26_bc70__testmultiplegenomes.RAST.CDS.1261 or Aliivibrio_sp._A26_bc70__testmultiplegenomes.RAST.CDS.2261

29. aminopeptidase (rxn12637_c0), EC 3.4.13.18
   H2O + gly-asp-L ⇌ Glycine + L-Aspartate  (cytosol_0)
   Genes: Aliivibrio_sp._A26_bc70__testmultiplegenomes.RAST.CDS.715 or Aliivibrio_sp._A26_bc70__testmultiplegenomes.RAST.CDS.1261 or Aliivibrio_sp._A26_bc70__testmultiplegenomes.RAST.CDS.1524 or (Aliivibrio_sp._A26_bc70__testmultiplegenomes.RAST.CDS.538 or Aliivibrio_sp._A26_bc70__testmultiplegenomes.RAST.CDS.872) or Aliivibrio_sp._A26_bc70__testmultiplegenomes.RAST.CDS.1261 or Aliivibrio_sp._A26_bc70__testmultiplegenomes.RAST.CDS.2261

30. Gly-Phe aminopeptidase (rxn12846_c0), EC 3.4.11.2
   H2O + Gly-Phe ⇌ Glycine + L-Phenylalanine  (cytosol_0)
   Genes: Aliivibrio_sp._A26_bc70__testmultiplegenomes.RAST.CDS.715 or Aliivibrio_sp._A26_bc70__testmultiplegenomes.RAST.CDS.1261 or Aliivibrio_sp._A26_bc70__testmultiplegenomes.RAST.CDS.1524 or (Aliivibrio_sp._A26_bc70__testmultiplegenomes.RAST.CDS.538 or Aliivibrio_sp._A26_bc70__testmultiplegenomes.RAST.CDS.872) or Aliivibrio_sp._A26_bc70__testmultiplegenomes.RAST.CDS.1261 or Aliivibrio_sp._A26_bc70__testmultiplegenomes.RAST.CDS.2261

31. aminopeptidase (rxn12641_c0), EC 3.4.13.18
   H2O + L-alanylglycine ⇌ Glycine + L-Alanine  (cytosol_0)
   Genes: Aliivibrio_sp._A26_bc70__testmultiplegenomes.RAST.CDS.715 or Aliivibrio_sp._A26_bc70__testmultiplegenomes.RAST.CDS.1261 or Aliivibrio_sp._A26_bc70__testmultiplegenomes.RAST.CDS.1524 or (Aliivibrio_sp._A26_bc70__testmultiplegenomes.RAST.CDS.538 or Aliivibrio_sp._A26_bc70__testmultiplegenomes.RAST.CDS.872) or Aliivibrio_sp._A26_bc70__testmultiplegenomes.RAST.CDS.1261 or Aliivibrio_sp._A26_bc70__testmultiplegenomes.RAST.CDS.2261

32. Gly-Try aminopeptidase (rxn12847_c0), EC 3.4.11.2
   H2O + Gly-Tyr ⇌ Glycine + L-Tyrosine  (cytosol_0)
   Genes: Aliivibrio_sp._A26_bc70__testmultiplegenomes.RAST.CDS.715 or Aliivibrio_sp._A26_bc70__testmultiplegenomes.RAST.CDS.1261 or Aliivibrio_sp._A26_bc70__testmultiplegenomes.RAST.CDS.1524 or (Aliivibrio_sp._A26_bc70__testmultiplegenomes.RAST.CDS.538 or Aliivibrio_sp._A26_bc70__testmultiplegenomes.RAST.CDS.872) or Aliivibrio_sp._A26_bc70__testmultiplegenomes.RAST.CDS.1261 or Aliivibrio_sp._A26_bc70__testmultiplegenomes.RAST.CDS.2261

33. aminopeptidase (rxn12646_c0), EC 3.4.13.18
   H2O + Gly-Gln ⇌ Glycine + L-Glutamine  (cytosol_0)
   Genes: Aliivibrio_sp._A26_bc70__testmultiplegenomes.RAST.CDS.715 or Aliivibrio_sp._A26_bc70__testmultiplegenomes.RAST.CDS.1261 or Aliivibrio_sp._A26_bc70__testmultiplegenomes.RAST.CDS.1524 or (Aliivibrio_sp._A26_bc70__testmultiplegenomes.RAST.CDS.538 or Aliivibrio_sp._A26_bc70__testmultiplegenomes.RAST.CDS.872) or Aliivibrio_sp._A26_bc70__testmultiplegenomes.RAST.CDS.1261 or Aliivibrio_sp._A26_bc70__testmultiplegenomes.RAST.CDS.2261

34. methionyl aminopeptidase (rxn12634_c0)
   H2O + gly-glu-L ⇌ L-Glutamate + Glycine  (cytosol_0)
   Genes: Aliivibrio_sp._A26_bc70__testmultiplegenomes.RAST.CDS.715 or Aliivibrio_sp._A26_bc70__testmultiplegenomes.RAST.CDS.1261 or Aliivibrio_sp._A26_bc70__testmultiplegenomes.RAST.CDS.1524 or (Aliivibrio_sp._A26_bc70__testmultiplegenomes.RAST.CDS.872 or Aliivibrio_sp._A26_bc70__testmultiplegenomes.RAST.CDS.538) or Aliivibrio_sp._A26_bc70__testmultiplegenomes.RAST.CDS.1261 or Aliivibrio_sp._A26_bc70__testmultiplegenomes.RAST.CDS.2261

35. 10-Formyltetrahydrofolate:L-glutamate ligase (ADP-forming) (rxn01210_c0), EC 6.3.2.12, 6.3.2.17
   ATP + L-Glutamate + 10-Formyltetrahydrofolate → ADP + Phosphate + H+ + 10-Formyl-THF-L-glutamate  (cytosol_0)
   Genes: Aliivibrio_sp._A26_bc70__testmultiplegenomes.RAST.CDS.1001 and Aliivibrio_sp._A26_bc70__testmultiplegenomes.RAST.CDS.1001

36. methionyl aminopeptidase (rxn12640_c0)
   H2O + ala-L-glu-L ⇌ L-Glutamate + L-Alanine  (cytosol_0)
   Genes: Aliivibrio_sp._A26_bc70__testmultiplegenomes.RAST.CDS.715 or Aliivibrio_sp._A26_bc70__testmultiplegenomes.RAST.CDS.1261 or Aliivibrio_sp._A26_bc70__testmultiplegenomes.RAST.CDS.1524 or (Aliivibrio_sp._A26_bc70__testmultiplegenomes.RAST.CDS.872 or Aliivibrio_sp._A26_bc70__testmultiplegenomes.RAST.CDS.538) or Aliivibrio_sp._A26_bc70__testmultiplegenomes.RAST.CDS.1261 or Aliivibrio_sp._A26_bc70__testmultiplegenomes.RAST.CDS.2261

37. gamma glutamyltranspeptidase family protein (rxn02792_c0), EC 2.3.2.2
   L-Glutamate + H+ + L-3-Cyanoalanine → H2O + CO2 + gamma-Glutamyl-3-aminopropiononitrile  (cytosol_0)
   Genes: Aliivibrio_sp._A26_bc70__testmultiplegenomes.RAST.CDS.4112

38. methionyl aminopeptidase (rxn12644_c0)
   H2O + ala-L-Thr-L ⇌ L-Alanine + L-Threonine  (cytosol_0)
   Genes: Aliivibrio_sp._A26_bc70__testmultiplegenomes.RAST.CDS.715 or Aliivibrio_sp._A26_bc70__testmultiplegenomes.RAST.CDS.1261 or Aliivibrio_sp._A26_bc70__testmultiplegenomes.RAST.CDS.1524 or (Aliivibrio_sp._A26_bc70__testmultiplegenomes.RAST.CDS.538 or Aliivibrio_sp._A26_bc70__testmultiplegenomes.RAST.CDS.872) or Aliivibrio_sp._A26_bc70__testmultiplegenomes.RAST.CDS.1261 or Aliivibrio_sp._A26_bc70__testmultiplegenomes.RAST.CDS.2261

39. aminopeptidase (rxn12639_c0), EC 3.4.13.18
   H2O + Ala-Gln ⇌ L-Alanine + L-Glutamine  (cytosol_0)
   Genes: Aliivibrio_sp._A26_bc70__testmultiplegenomes.RAST.CDS.715 or Aliivibrio_sp._A26_bc70__testmultiplegenomes.RAST.CDS.1261 or Aliivibrio_sp._A26_bc70__testmultiplegenomes.RAST.CDS.1524 or (Aliivibrio_sp._A26_bc70__testmultiplegenomes.RAST.CDS.538 or Aliivibrio_sp._A26_bc70__testmultiplegenomes.RAST.CDS.872) or Aliivibrio_sp._A26_bc70__testmultiplegenomes.RAST.CDS.1261 or Aliivibrio_sp._A26_bc70__testmultiplegenomes.RAST.CDS.2261

40. aminopeptidase (rxn12633_c0), EC 3.4.13.18
   H2O + ala-L-asp-L ⇌ L-Alanine + L-Aspartate  (cytosol_0)
   Genes: Aliivibrio_sp._A26_bc70__testmultiplegenomes.RAST.CDS.715 or Aliivibrio_sp._A26_bc70__testmultiplegenomes.RAST.CDS.1261 or Aliivibrio_sp._A26_bc70__testmultiplegenomes.RAST.CDS.1524 or (Aliivibrio_sp._A26_bc70__testmultiplegenomes.RAST.CDS.538 or Aliivibrio_sp._A26_bc70__testmultiplegenomes.RAST.CDS.872) or Aliivibrio_sp._A26_bc70__testmultiplegenomes.RAST.CDS.1261 or Aliivibrio_sp._A26_bc70__testmultiplegenomes.RAST.CDS.2261

41. aminopeptidase (rxn12642_c0), EC 3.4.13.18
   H2O + Ala-His ⇌ L-Alanine + L-Histidine  (cytosol_0)
   Genes: Aliivibrio_sp._A26_bc70__testmultiplegenomes.RAST.CDS.715 or Aliivibrio_sp._A26_bc70__testmultiplegenomes.RAST.CDS.1261 or Aliivibrio_sp._A26_bc70__testmultiplegenomes.RAST.CDS.1524 or (Aliivibrio_sp._A26_bc70__testmultiplegenomes.RAST.CDS.538 or Aliivibrio_sp._A26_bc70__testmultiplegenomes.RAST.CDS.872) or Aliivibrio_sp._A26_bc70__testmultiplegenomes.RAST.CDS.1261 or Aliivibrio_sp._A26_bc70__testmultiplegenomes.RAST.CDS.2261

42. methionyl aminopeptidase (rxn12636_c0)
   H2O + H+ + met-L-ala-L ⇌ L-Alanine + L-Methionine  (cytosol_0)
   Genes: Aliivibrio_sp._A26_bc70__testmultiplegenomes.RAST.CDS.715 or Aliivibrio_sp._A26_bc70__testmultiplegenomes.RAST.CDS.1261 or Aliivibrio_sp._A26_bc70__testmultiplegenomes.RAST.CDS.1524 or (Aliivibrio_sp._A26_bc70__testmultiplegenomes.RAST.CDS.538 or Aliivibrio_sp._A26_bc70__testmultiplegenomes.RAST.CDS.872) or Aliivibrio_sp._A26_bc70__testmultiplegenomes.RAST.CDS.1261 or Aliivibrio_sp._A26_bc70__testmultiplegenomes.RAST.CDS.2261

43. L-methionine-S-oxide reductase (rxn08918_c0), EC 1.8.4.5
   trdrd + L-Methionine Sulfoxide ⇌ H2O + L-Methionine + trdox  (cytosol_0)
   Genes: Aliivibrio_sp._A26_bc70__testmultiplegenomes.RAST.CDS.2969

44. L methionine thioredoxin disulfide S oxidoreductase L methionine R S oxide forming (rxn07439_c0), EC 1.8.4.14
   H2O + L-Methionine + trdox ⇌ trdrd + L-Methionine (R)-S-oxide  (cytosol_0)
   Genes: Aliivibrio_sp._A26_bc70__testmultiplegenomes.RAST.CDS.1528

45. O3 acetyl L serine thiosulfate 2 amino 2 carboxyethyltransferase reducing L cysteine forming (rxn05733_c0), EC 2.5.1.47, 2.5.1.49
   H2S2O3 + O-Acetyl-L-serine + trdrd → Acetate + H+ + Sulfite + L-Cysteine + trdox  (cytosol_0)
   Genes: Aliivibrio_sp._A26_bc70__testmultiplegenomes.RAST.CDS.785

46. phosphoadenylyl-sulfate reductase (glutaredoxin) (rxn09069_c0), EC 1.8.4.8
   3-phosphoadenylylsulfate + glutaredoxin (reduced) ⇌ Adenosine 3-5-bisphosphate + H+ + Sulfite + glutaredoxin (oxidized)  (cytosol_0)
   Genes: Aliivibrio_sp._A26_bc70__testmultiplegenomes.RAST.CDS.1121 or Aliivibrio_sp._A26_bc70__testmultiplegenomes.RAST.CDS.1966

47. Adenosine 3 5 bisphosphate 3 phosphohydrolase (rxn00137_c0), EC 3.1.3.7
   H2O + Adenosine 3-5-bisphosphate → Phosphate + AMP  (cytosol_0)
   Genes: Aliivibrio_sp._A26_bc70__testmultiplegenomes.RAST.CDS.223

48. ribonucleoside-diphosphate reductase (ADP) (glutaredoxin) (rxn09231_c0)
   ADP + glutaredoxin (reduced) ⇌ H2O + dADP + glutaredoxin (oxidized)  (cytosol_0)
   Genes: Aliivibrio_sp._A26_bc70__testmultiplegenomes.RAST.CDS.1121 or Aliivibrio_sp._A26_bc70__testmultiplegenomes.RAST.CDS.1966

49. guanylate kinase (GMP:dATP) (rxn09562_c0)
   H+ + dATP + GMP ⇌ GDP + dADP  (cytosol_0)
   Genes: Aliivibrio_sp._A26_bc70__testmultiplegenomes.RAST.CDS.12

50. ribonucleoside-diphosphate reductase (CDP) (glutaredoxin) (rxn09233_c0)
   CDP + glutaredoxin (reduced) ⇌ H2O + dCDP + glutaredoxin (oxidized)  (cytosol_0)
   Genes: Aliivibrio_sp._A26_bc70__testmultiplegenomes.RAST.CDS.1966 or Aliivibrio_sp._A26_bc70__testmultiplegenomes.RAST.CDS.1121

51. ribonucleoside-diphosphate reductase (UDP) (glutaredoxin) (rxn09234_c0)
   UDP + glutaredoxin (reduced) ⇌ H2O + dUDP + glutaredoxin (oxidized)  (cytosol_0)
   Genes: Aliivibrio_sp._A26_bc70__testmultiplegenomes.RAST.CDS.1121 or Aliivibrio_sp._A26_bc70__testmultiplegenomes.RAST.CDS.1966

52. peptide-methionine:thioredoxin-disulfide S-oxidoreductase (rxn07438_c0), EC 1.8.4.12
   H2O + trdox + Peptide-L-methionine ⇌ trdrd + Peptide-L-methionine (R)-S-oxide  (cytosol_0)
   Genes: Aliivibrio_sp._A26_bc70__testmultiplegenomes.RAST.CDS.2771 or Aliivibrio_sp._A26_bc70__testmultiplegenomes.RAST.CDS.2770 or Aliivibrio_sp._A26_bc70__testmultiplegenomes.RAST.CDS.1942

53. AMP sulfite thioredoxin disulfide oxidoreductaseadenosine 5 phosphosulfate forming (rxn05256_c0), EC 1.8.4.10
   APS + trdrd → AMP + H+ + Sulfite + trdox  (cytosol_0)
   Genes: Aliivibrio_sp._A26_bc70__testmultiplegenomes.RAST.CDS.2562

54. hydrogen peroxide reductase (thioredoxin) (rxn09296_c0), EC 1.11.1.-
   H2O2 + trdrd → 2 H2O + trdox  (cytosol_0)
   Genes: Aliivibrio_sp._A26_bc70__testmultiplegenomes.RAST.CDS.759

55. aminopeptidase (rxn12635_c0), EC 3.4.13.18
   H2O + Gly-Met ⇌ Glycine + L-Methionine  (cytosol_0)
   Genes: Aliivibrio_sp._A26_bc70__testmultiplegenomes.RAST.CDS.715 or Aliivibrio_sp._A26_bc70__testmultiplegenomes.RAST.CDS.1261 or Aliivibrio_sp._A26_bc70__testmultiplegenomes.RAST.CDS.1524 or (Aliivibrio_sp._A26_bc70__testmultiplegenomes.RAST.CDS.872 or Aliivibrio_sp._A26_bc70__testmultiplegenomes.RAST.CDS.538) or Aliivibrio_sp._A26_bc70__testmultiplegenomes.RAST.CDS.1261 or Aliivibrio_sp._A26_bc70__testmultiplegenomes.RAST.CDS.2261

56. Gly-Leu aminopeptidase (rxn12845_c0), EC 3.4.11.2
   H2O + Gly-Leu ⇌ Glycine + L-Leucine  (cytosol_0)
   Genes: Aliivibrio_sp._A26_bc70__testmultiplegenomes.RAST.CDS.715 or Aliivibrio_sp._A26_bc70__testmultiplegenomes.RAST.CDS.1261 or Aliivibrio_sp._A26_bc70__testmultiplegenomes.RAST.CDS.1524 or (Aliivibrio_sp._A26_bc70__testmultiplegenomes.RAST.CDS.872 or Aliivibrio_sp._A26_bc70__testmultiplegenomes.RAST.CDS.538) or Aliivibrio_sp._A26_bc70__testmultiplegenomes.RAST.CDS.1261 or Aliivibrio_sp._A26_bc70__testmultiplegenomes.RAST.CDS.2261

57. methionyl aminopeptidase (rxn12645_c0)
   H2O + gly-asn-L ⇌ Glycine + L-Asparagine  (cytosol_0)
   Genes: Aliivibrio_sp._A26_bc70__testmultiplegenomes.RAST.CDS.715 or Aliivibrio_sp._A26_bc70__testmultiplegenomes.RAST.CDS.1261 or Aliivibrio_sp._A26_bc70__testmultiplegenomes.RAST.CDS.1524 or (Aliivibrio_sp._A26_bc70__testmultiplegenomes.RAST.CDS.872 or Aliivibrio_sp._A26_bc70__testmultiplegenomes.RAST.CDS.538) or Aliivibrio_sp._A26_bc70__testmultiplegenomes.RAST.CDS.1261 or Aliivibrio_sp._A26_bc70__testmultiplegenomes.RAST.CDS.2261

58. quinone reductase (rxn08976_c0), EC 1.6.5.2, 1.6.5.3
   NADH + H+ + 2-Demethylmenaquinone 8 → NAD + 2-Demethylmenaquinol 8  (cytosol_0)
   Genes: Aliivibrio_sp._A26_bc70__testmultiplegenomes.RAST.CDS.319 or Aliivibrio_sp._A26_bc70__testmultiplegenomes.RAST.CDS.1700

59. Trimethylamine N-oxide reductase (demethylmenaquinol 8) (rxn09315_c0)
   H+ + (CH3)3NO + 2-Demethylmenaquinol 8 ⇌ H2O + (CH3)3N + 2-Demethylmenaquinone 8  (cytosol_0)
   Genes: Aliivibrio_sp._A26_bc70__testmultiplegenomes.RAST.CDS.2897 or Aliivibrio_sp._A26_bc70__testmultiplegenomes.RAST.CDS.2899 or Aliivibrio_sp._A26_bc70__testmultiplegenomes.RAST.CDS.2898

60. Trimethylamine N-oxide reductase (menaquinol 8) (rxn09313_c0)
   H+ + (CH3)3NO + Menaquinol 8 ⇌ H2O + (CH3)3N + Menaquinone 8  (cytosol_0)
   Genes: Aliivibrio_sp._A26_bc70__testmultiplegenomes.RAST.CDS.4020 or Aliivibrio_sp._A26_bc70__testmultiplegenomes.RAST.CDS.3093 or Aliivibrio_sp._A26_bc70__testmultiplegenomes.RAST.CDS.3092 or Aliivibrio_sp._A26_bc70__testmultiplegenomes.RAST.CDS.4021

61. NADH dehydrogenase (menaquinone-8 & 0 protons) (rxn08971_c0), EC 1.6.5.3
   NADH + H+ + Menaquinone 8 → NAD + Menaquinol 8  (cytosol_0)
   Genes: Aliivibrio_sp._A26_bc70__testmultiplegenomes.RAST.CDS.1700 or Aliivibrio_sp._A26_bc70__testmultiplegenomes.RAST.CDS.319

62. Dimethyl sulfoxide reductase (Menaquinol 8) (rxn08354_c0)
   DMSO + Menaquinol 8 ⇌ H2O + Methyl sulfide + Menaquinone 8  (cytosol_0)
   Genes: Aliivibrio_sp._A26_bc70__testmultiplegenomes.RAST.CDS.2897 or Aliivibrio_sp._A26_bc70__testmultiplegenomes.RAST.CDS.2899 or Aliivibrio_sp._A26_bc70__testmultiplegenomes.RAST.CDS.2898

63. Dimethyl sulfoxide reductase (Demethylmenaquinol 8) (rxn08356_c0)
   DMSO + 2-Demethylmenaquinol 8 ⇌ H2O + Methyl sulfide + 2-Demethylmenaquinone 8  (cytosol_0)
   Genes: Aliivibrio_sp._A26_bc70__testmultiplegenomes.RAST.CDS.2897 or Aliivibrio_sp._A26_bc70__testmultiplegenomes.RAST.CDS.2899 or Aliivibrio_sp._A26_bc70__testmultiplegenomes.RAST.CDS.2898

64. dihydroorotic acid (menaquinone-8) (rxn08336_c0), EC 1.3.3.1
   S-Dihydroorotate + Menaquinone 8 → Orotate + Menaquinol 8  (cytosol_0)
   Genes: Aliivibrio_sp._A26_bc70__testmultiplegenomes.RAST.CDS.1521

65. isopentadecanoyl-CDPdiacylglycerol:sn-glycerol-3-phosphate 3-phosphatidyltransferase (rxn10262_c0), EC 2.7.8.5
   Glycerol-3-phosphate + CDP-1,2-diisopentadecanoylglycerol ⇌ CMP + Diisopentadecanoylphosphatidylglycerophosphate  (cytosol_0)
   Genes: Aliivibrio_sp._A26_bc70__testmultiplegenomes.RAST.CDS.1075

66. isopentadecanoyl-Phosphatidylglycerophosphate phosphohydrolase (rxn10268_c0), EC 3.1.3.27
   H2O + Diisopentadecanoylphosphatidylglycerophosphate → Phosphate + H+ + Diisopentadecanoylphosphatidylglycerol  (cytosol_0)
   Genes: Aliivibrio_sp._A26_bc70__testmultiplegenomes.RAST.CDS.2159 or Aliivibrio_sp._A26_bc70__testmultiplegenomes.RAST.CDS.1210

67. anteisopentadecanoyl-glycerol-3-phosphate O-acyltransferase (rxn10209_c0), EC 2.3.1.15
   Glycerol-3-phosphate + fa4coa → CoA + 1-anteisopentadecanoyl-sn-glycerol 3-phosphate  (cytosol_0)
   Genes: Aliivibrio_sp._A26_bc70__testmultiplegenomes.RAST.CDS.241

68. isoheptadecanoyl-glycerol-3-phosphate O-acyltransferase (rxn10205_c0), EC 2.3.1.15
   Glycerol-3-phosphate + fa11coa → CoA + 1-isoheptadecanoyl-sn-glycerol 3-phosphate  (cytosol_0)
   Genes: Aliivibrio_sp._A26_bc70__testmultiplegenomes.RAST.CDS.241

69. Lysophospholipase L2 (2-acylglycerophosphotidate, n-C12:0) (rxn08817_c0), EC 3.1.1.5
   H2O + 2-dodecanoyl-sn-glycerol 3-phosphate ⇌ 2 H+ + Glycerol-3-phosphate + ddca  (cytosol_0)
   Genes: (Aliivibrio_sp._A26_bc70__testmultiplegenomes.RAST.CDS.4222 or Aliivibrio_sp._A26_bc70__testmultiplegenomes.RAST.CDS.2776) or (Aliivibrio_sp._A26_bc70__testmultiplegenomes.RAST.CDS.1780 or Aliivibrio_sp._A26_bc70__testmultiplegenomes.RAST.CDS.204)

70. Lysophospholipase L1 (2-acylglycerophosphotidate, n-C12:0) (periplasm) (rxn08796_c0), EC 3.1.1.5
   H2O + 1-dodecanoyl-sn-glycerol 3-phosphate ⇌ H+ + Glycerol-3-phosphate + ddca  (cytosol_0)
   Genes: (Aliivibrio_sp._A26_bc70__testmultiplegenomes.RAST.CDS.2776 or Aliivibrio_sp._A26_bc70__testmultiplegenomes.RAST.CDS.4222) or (Aliivibrio_sp._A26_bc70__testmultiplegenomes.RAST.CDS.204 or Aliivibrio_sp._A26_bc70__testmultiplegenomes.RAST.CDS.1780)

71. Lysophospholipase L2 (2-acylglycerophosphotidate, n-C18:1) (rxn08823_c0), EC 3.1.1.5
   H2O + 2-octadec-11-enoyl-sn-glycerol 3-phosphate ⇌ 2 H+ + Glycerol-3-phosphate + octadecenoate  (cytosol_0)
   Genes: (Aliivibrio_sp._A26_bc70__testmultiplegenomes.RAST.CDS.4222 or Aliivibrio_sp._A26_bc70__testmultiplegenomes.RAST.CDS.2776) or (Aliivibrio_sp._A26_bc70__testmultiplegenomes.RAST.CDS.204 or Aliivibrio_sp._A26_bc70__testmultiplegenomes.RAST.CDS.1780)

72. Lysophospholipase L1 (2-acylglycerophosphotidate, n-C18:1) (periplasm) (rxn08802_c0), EC 3.1.1.5
   H2O + 1-octadec-11-enoyl-sn-glycerol 3-phosphate ⇌ 2 H+ + Glycerol-3-phosphate + octadecenoate  (cytosol_0)
   Genes: (Aliivibrio_sp._A26_bc70__testmultiplegenomes.RAST.CDS.4222 or Aliivibrio_sp._A26_bc70__testmultiplegenomes.RAST.CDS.2776) or (Aliivibrio_sp._A26_bc70__testmultiplegenomes.RAST.CDS.204 or Aliivibrio_sp._A26_bc70__testmultiplegenomes.RAST.CDS.1780)

73. anteisopentadecanoyl-CDPdiacylglycerol:sn-glycerol-3-phosphate 3-phosphatidyltransferase (rxn10263_c0), EC 2.7.8.5
   Glycerol-3-phosphate + CDP-1,2-dianteisopentadecanoylglycerol ⇌ CMP + Dianteisopentadecanoylphosphatidylglycerophosphate  (cytosol_0)
   Genes: Aliivibrio_sp._A26_bc70__testmultiplegenomes.RAST.CDS.1075

74. anteisopentadecanoyl-Phosphatidylglycerophosphate phosphohydrolase (rxn10269_c0), EC 3.1.3.27
   H2O + Dianteisopentadecanoylphosphatidylglycerophosphate → Phosphate + H+ + Dianteisopentadecanoylphosphatidylglycerol  (cytosol_0)
   Genes: Aliivibrio_sp._A26_bc70__testmultiplegenomes.RAST.CDS.2159 or Aliivibrio_sp._A26_bc70__testmultiplegenomes.RAST.CDS.1210

75. glycerol-3-phosphate acyltransferase (C18:0) (rxn08551_c0), EC 2.3.1.15
   H+ + Glycerol-3-phosphate + Octadecanoyl-ACP → ACP + 1-octadecanoyl-sn-glycerol 3-phosphate  (cytosol_0)
   Genes: Aliivibrio_sp._A26_bc70__testmultiplegenomes.RAST.CDS.241

76. stearyl-ACP:[acyl-carrier-protein] transferase (rxn05459_c0), EC 2.3.1.3
   CoA + H+ + Octodecanoyl-ACP ⇌ strcoa + ACP  (cytosol_0)
   Genes: Aliivibrio_sp._A26_bc70__testmultiplegenomes.RAST.CDS.955

77. acyl-[acyl-carrier-protein] synthetase  (n-C16:1) (rxn08017_c0), EC 6.2.1.20
   ATP + ACP + hexadecenoate → PPi + AMP + 2 H+ + Hexadecenoyl-ACP  (cytosol_0)
   Genes: (Aliivibrio_sp._A26_bc70__testmultiplegenomes.RAST.CDS.1029 or Aliivibrio_sp._A26_bc70__testmultiplegenomes.RAST.CDS.1030) or (Aliivibrio_sp._A26_bc70__testmultiplegenomes.RAST.CDS.957 or Aliivibrio_sp._A26_bc70__testmultiplegenomes.RAST.CDS.2017 or Aliivibrio_sp._A26_bc70__testmultiplegenomes.RAST.CDS.2016)

78. glycerol-3-phosphate acyltransferase (C16:1) (rxn08550_c0), EC 2.3.1.15
   2 H+ + Glycerol-3-phosphate + Hexadecenoyl-ACP → ACP + 1-hexadec-9-enoyl-sn-glycerol 3-phosphate  (cytosol_0)
   Genes: Aliivibrio_sp._A26_bc70__testmultiplegenomes.RAST.CDS.241

79. palmitate acyl carrier protein ligase (rxn08016_c0), EC 6.2.1.20
   ATP + Palmitate + ACP → PPi + AMP + 2 H+ + Palmitoyl-ACP  (cytosol_0)
   Genes: Aliivibrio_sp._A26_bc70__testmultiplegenomes.RAST.CDS.1030 or Aliivibrio_sp._A26_bc70__testmultiplegenomes.RAST.CDS.1029

80. glycerol-3-phosphate acyltransferase (C16:0) (rxn08549_c0), EC 2.3.1.15
   2 H+ + Glycerol-3-phosphate + Palmitoyl-ACP → ACP + 1-hexadecanoyl-sn-glycerol 3-phosphate  (cytosol_0)
   Genes: Aliivibrio_sp._A26_bc70__testmultiplegenomes.RAST.CDS.241 or (Aliivibrio_sp._A26_bc70__testmultiplegenomes.RAST.CDS.957 or Aliivibrio_sp._A26_bc70__testmultiplegenomes.RAST.CDS.2017 or Aliivibrio_sp._A26_bc70__testmultiplegenomes.RAST.CDS.2016)

81. acyl-[acyl-carrier-protein] synthetase  (n-C8:0) (rxn08022_c0), EC 6.2.1.20, 6.2.1.47
   ATP + octanoate + ACP → PPi + AMP + H+ + Octanoyl-ACP  (cytosol_0)
   Genes: Aliivibrio_sp._A26_bc70__testmultiplegenomes.RAST.CDS.1030 or Aliivibrio_sp._A26_bc70__testmultiplegenomes.RAST.CDS.1029

82. laurate acyl carrier protein ligase (rxn08020_c0), EC 6.2.1.20
   ATP + ddca + ACP → PPi + AMP + H+ + Dodecanoyl-ACP  (cytosol_0)
   Genes: (Aliivibrio_sp._A26_bc70__testmultiplegenomes.RAST.CDS.2016 or Aliivibrio_sp._A26_bc70__testmultiplegenomes.RAST.CDS.2017 or Aliivibrio_sp._A26_bc70__testmultiplegenomes.RAST.CDS.957) or (Aliivibrio_sp._A26_bc70__testmultiplegenomes.RAST.CDS.1030 or Aliivibrio_sp._A26_bc70__testmultiplegenomes.RAST.CDS.1029)

83. glycerol-3-phosphate acyltransferase (C12:0) (rxn08546_c0), EC 2.3.1.15
   Glycerol-3-phosphate + Dodecanoyl-ACP → ACP + 1-dodecanoyl-sn-glycerol 3-phosphate  (cytosol_0)
   Genes: Aliivibrio_sp._A26_bc70__testmultiplegenomes.RAST.CDS.241 or (Aliivibrio_sp._A26_bc70__testmultiplegenomes.RAST.CDS.2017 or Aliivibrio_sp._A26_bc70__testmultiplegenomes.RAST.CDS.957 or Aliivibrio_sp._A26_bc70__testmultiplegenomes.RAST.CDS.2016)

84. acyl-[acyl-carrier-protein] synthetase  (n-C14:1) (rxn08015_c0), EC 6.2.1.20
   ATP + ACP + tetradecenoate → PPi + AMP + 2 H+ + Tetradecenoyl-ACP  (cytosol_0)
   Genes: Aliivibrio_sp._A26_bc70__testmultiplegenomes.RAST.CDS.2017 or Aliivibrio_sp._A26_bc70__testmultiplegenomes.RAST.CDS.957 or Aliivibrio_sp._A26_bc70__testmultiplegenomes.RAST.CDS.2016

85. glycerol-3-phosphate acyltransferase (C14:1) (rxn08548_c0), EC 2.3.1.15
   2 H+ + Glycerol-3-phosphate + Tetradecenoyl-ACP → ACP + 1-tetradec-7-enoyl-sn-glycerol 3-phosphate  (cytosol_0)
   Genes: Aliivibrio_sp._A26_bc70__testmultiplegenomes.RAST.CDS.241 or (Aliivibrio_sp._A26_bc70__testmultiplegenomes.RAST.CDS.957 or Aliivibrio_sp._A26_bc70__testmultiplegenomes.RAST.CDS.2017 or Aliivibrio_sp._A26_bc70__testmultiplegenomes.RAST.CDS.2016)

86. Lysophospholipase L1 (2-acylglycerophosphotidate, n-C14:1) (periplasm) (rxn08798_c0), EC 3.1.1.5
   H2O + 1-tetradec-7-enoyl-sn-glycerol 3-phosphate → 2 H+ + Glycerol-3-phosphate + tetradecenoate  (cytosol_0)
   Genes: (Aliivibrio_sp._A26_bc70__testmultiplegenomes.RAST.CDS.4222 or Aliivibrio_sp._A26_bc70__testmultiplegenomes.RAST.CDS.2776) or (Aliivibrio_sp._A26_bc70__testmultiplegenomes.RAST.CDS.204 or Aliivibrio_sp._A26_bc70__testmultiplegenomes.RAST.CDS.1780)

87. Phosphatidylglycerol synthase (n-C16:0) (rxn09111_c0), EC 2.7.8.5
   Glycerol-3-phosphate + CDP-1,2-dihexadecanoylglycerol ⇌ CMP + Phosphatidylglycerophosphate dihexadecanoyl  (cytosol_0)
   Genes: Aliivibrio_sp._A26_bc70__testmultiplegenomes.RAST.CDS.1075

88. phosphatidylglycerol phosphate phosphatase (n-C16:0) (rxn09104_c0), EC 3.1.3.27
   H2O + Phosphatidylglycerophosphate dihexadecanoyl → Phosphate + H+ + Phosphatidylglycerol dihexadecanoyl  (cytosol_0)
   Genes: Aliivibrio_sp._A26_bc70__testmultiplegenomes.RAST.CDS.2159 or Aliivibrio_sp._A26_bc70__testmultiplegenomes.RAST.CDS.1210

89. apolipoprotein N-acyltransferase (phosphatidylglycerol, periplasm) (rxn08120_c0)
   applipoprotein + Phosphatidylglycerol dihexadecanoyl ⇌ H+ + Lipoprotein + 2-Acyl-sn-glycero-3-phosphoglycerol hexadecanoyl  (cytosol_0)
   Genes: Aliivibrio_sp._A26_bc70__testmultiplegenomes.RAST.CDS.2107

90. apolipoprotein N-acyltransferase (phosphatidylethanolamine, periplasm) (rxn08119_c0)
   applipoprotein + phosphatidylethanolamine dihexadecanoyl ⇌ H+ + Lipoprotein + 2-Acyl-sn-glycero-3-phosphoethanolamine (n-C16:0)  (cytosol_0)
   Genes: Aliivibrio_sp._A26_bc70__testmultiplegenomes.RAST.CDS.2107

91. 2-acyl-glycerophospho-ethanolamine acyltransferase (n-C16:0) (rxn07949_c0), EC 2.3.1.40
   ATP + Palmitate + 2-Acyl-sn-glycero-3-phosphoethanolamine (n-C16:0) → PPi + AMP + H+ + phosphatidylethanolamine dihexadecanoyl  (cytosol_0)
   Genes: Aliivibrio_sp._A26_bc70__testmultiplegenomes.RAST.CDS.1029 or Aliivibrio_sp._A26_bc70__testmultiplegenomes.RAST.CDS.1030

92. 2-acyl-glycerophospho-glycerol acyltransferase (n-C16:0) (rxn07963_c0), EC 2.3.1.40
   ATP + Palmitate + 2-Acyl-sn-glycero-3-phosphoglycerol hexadecanoyl → PPi + AMP + H+ + Phosphatidylglycerol dihexadecanoyl  (cytosol_0)
   Genes: Aliivibrio_sp._A26_bc70__testmultiplegenomes.RAST.CDS.1029 or Aliivibrio_sp._A26_bc70__testmultiplegenomes.RAST.CDS.1030

93. Lysophospholipase L2 (2-acylglycerophosphoglycerol, n-C16:0) (rxn08848_c0), EC 3.1.1.5
   H2O + 2-Acyl-sn-glycero-3-phosphoglycerol hexadecanoyl ⇌ H+ + Palmitate + Glycerophosphoglycerol  (cytosol_0)
   Genes: (Aliivibrio_sp._A26_bc70__testmultiplegenomes.RAST.CDS.2776 or Aliivibrio_sp._A26_bc70__testmultiplegenomes.RAST.CDS.4222) or (Aliivibrio_sp._A26_bc70__testmultiplegenomes.RAST.CDS.1780 or Aliivibrio_sp._A26_bc70__testmultiplegenomes.RAST.CDS.204)

94. Lysophospholipase L2 (2-acylglycerophosphotidate, n-C16:0) (rxn08820_c0), EC 3.1.1.5
   H2O + 2-hexadecanoyl-sn-glycerol 3-phosphate ⇌ 2 H+ + Glycerol-3-phosphate + Palmitate  (cytosol_0)
   Genes: (Aliivibrio_sp._A26_bc70__testmultiplegenomes.RAST.CDS.4222 or Aliivibrio_sp._A26_bc70__testmultiplegenomes.RAST.CDS.2776) or (Aliivibrio_sp._A26_bc70__testmultiplegenomes.RAST.CDS.204 or Aliivibrio_sp._A26_bc70__testmultiplegenomes.RAST.CDS.1780)

95. Phosphatidylglycerol synthase (n-C18:1) (rxn09114_c0), EC 2.7.8.5
   Glycerol-3-phosphate + CDP-1,2-dioctadec-11-enoylglycerol ⇌ CMP + Phosphatidylglycerophosphate dioctadec-11-enoyl  (cytosol_0)
   Genes: Aliivibrio_sp._A26_bc70__testmultiplegenomes.RAST.CDS.1075

96. phosphatidylglycerol phosphate phosphatase (n-C18:1) (rxn09107_c0), EC 3.1.3.27
   H2O + Phosphatidylglycerophosphate dioctadec-11-enoyl → Phosphate + H+ + Phosphatidylglycerol dioctadec-11-enoyl  (cytosol_0)
   Genes: Aliivibrio_sp._A26_bc70__testmultiplegenomes.RAST.CDS.2159 or Aliivibrio_sp._A26_bc70__testmultiplegenomes.RAST.CDS.1210